Castellaniella ginsengisoli 150221
==================================

Carbohydrate-active enzymes of this genome, by CAZy family (locus or protein name [GenBank protein]).
Taxonomy ID: 546114
Lineage: cellular organisms; Bacteria; Pseudomonadati; Pseudomonadota; Betaproteobacteria; Burkholderiales; Alcaligenaceae; Castellaniella
Glycoside Hydrolases (GH) in 14 proteins; GlycosylTransferases (GT) in 34 proteins; Carbohydrate Esterases (CE) in 3 proteins; Carbohydrate-Binding Modules (CBM) in 5 proteins

GH3 (1): ABRZ00_00910 (NagZ) [XDJ55779.1]
GH23 (2): ABRZ00_04135 [XDJ56366.1]; ABRZ00_08560 [XDJ54621.1]
GH23+CBM50+CBM50 (1): ABRZ00_06815 [XDJ56874.1]
GH31 (1): ABRZ00_07665 [XDJ54464.1]
GH73 (1): ABRZ00_10710 (FlgJ) [XDJ55010.1]
GH102 (1): ABRZ00_07105 [XDJ54365.1]
GH103 (1): ABRZ00_00990 (MltB) [XDJ55795.1]
GHnc (3): ABRZ00_12700 [XDJ55381.1]; ABRZ00_03600 [XDJ56267.1]; ABRZ00_12165 (MltG) [XDJ55278.1]
GT2 (7): ABRZ00_06225 [XDJ56765.1]; ABRZ00_11715 [XDJ55194.1]; ABRZ00_08930 [XDJ54689.1]; ABRZ00_06915 (PgaC) [XDJ56892.1]; ABRZ00_08335 [XDJ54581.1]; ABRZ00_11730 [XDJ55197.1]; ABRZ00_10210 [XDJ54926.1]
GT4 (13): ABRZ00_10220 [XDJ54928.1]; ABRZ00_06185 [XDJ56757.1]; ABRZ00_06220 [XDJ56764.1]; ABRZ00_07855 [XDJ56971.1]; ABRZ00_06230 [XDJ56766.1]; ABRZ00_10225 [XDJ54929.1]; ABRZ00_06150 [XDJ56750.1]; ABRZ00_07840 [XDJ56970.1]; ABRZ00_06165 [XDJ56753.1]; ABRZ00_07845 [XDJ54494.1]; ABRZ00_06170 [XDJ56754.1]; ABRZ00_04400 [XDJ56417.1]; ABRZ00_10200 [XDJ54924.1]
GT9 (2): ABRZ00_10235 (fragment) [XDJ56995.1]; ABRZ00_04390 (WaaC) [XDJ56415.1]
GT19 (1): ABRZ00_12235 (LpxB) [XDJ55292.1]
GT25 (1): ABRZ00_10195 [XDJ54923.1]
GT28 (1): ABRZ00_07585 (MurG) [XDJ54448.1]
GT30 (1): ABRZ00_04385 [XDJ56414.1]
GT51 (2): ABRZ00_06630 (MtgA) [XDJ56839.1]; ABRZ00_04585 [XDJ56450.1]
GT104 (1): ABRZ00_09535 (EarP) [XDJ56988.1]
GT107+GT107 (1): ABRZ00_00160 [XDJ55644.1]
GT119 (2): ABRZ00_06475 (RodA) [XDJ56809.1]; ABRZ00_07580 (FtsW) [XDJ54447.1]
GT121 (1): ABRZ00_06010 [XDJ56723.1]
GTnc (1): ABRZ00_06130 (PseG) [XDJ56746.1]
CE4 (1): ABRZ00_13960 (PuuE) [XDJ55613.1]
CE4+GH153 (1): ABRZ00_06920 (PgaB) [XDJ56893.1]
CE11 (1): ABRZ00_07615 (LpxC) [XDJ54454.1]
CBM48+GH13 (2): ABRZ00_11245 (GlgB) [XDJ55109.1]; ABRZ00_11250 (GlgX) [XDJ55110.1]
CBM50 (2): ABRZ00_09645 [XDJ54822.1]; ABRZ00_13490 [XDJ55531.1]